Terpenoid backbone biosynthesis in Clostridium perfringens WAL 14572
Subsystem of AGORA2 Clostridium perfringens WAL 14572, a genome-scale metabolic model of Clostridium perfringens WAL 14572, version 2.01. It holds 16 reactions and 15 genes.

1. 1-deoxy-D-xylulose 5-phosphate synthase, EC 4.1.3.37
   Glyceraldehyde 3-phosphate + H+ + Pyruvate → CO2 + 1-deoxy-D-xylulose 5-phosphate  (cytosol)
   Genes: 742739.3.1484.peg

2. 1-deoxy-D-xylulose reductoisomerase, reversible, EC 1.1.1.267
   1-deoxy-D-xylulose 5-phosphate + H+ + NADPH ⇌ 2-C-methyl-D-erythritol 4-phosphate + NADP+  (cytosol)
   Genes: HMPREF9476_RS06485 or WP_003476436.1

3. 2-C-methyl-D-erythritol 4-phosphate cytidylyltransferase, EC 2.7.7.60
   2-C-methyl-D-erythritol 4-phosphate + CTP + H+ → 4-(cytidine 5-diphospho)-2-C-methyl-D-erythritol + Diphosphate  (cytosol)
   Genes: ispD [WP_003459324.1] or HMPREF9476_RS12175

4. 4-(cytidine 5-diphospho)-2-C-methyl-D-erythritol kinase, EC 2.7.1.148
   4-(cytidine 5-diphospho)-2-C-methyl-D-erythritol + ATP → 2-phospho-4-(cytidine 5-diphospho)-2-C-methyl-D-erythritol + ADP + H+  (cytosol)
   Genes: HMPREF9476_RS09090

5. 2-C-methyl-D-erythritol 2,4-cyclodiphosphate synthase, EC 4.6.1.12
   2-phospho-4-(cytidine 5-diphospho)-2-C-methyl-D-erythritol → 2-C-methyl-D-erythritol 2,4-cyclodiphosphate + CMP  (cytosol)
   Genes: ispF [WP_003457926.1] or HMPREF9476_RS11560

6. 2C-methyl-D-erythritol 2,4 cyclodiphosphate dehydratase, EC 1.17.7.1
   2-C-methyl-D-erythritol 2,4-cyclodiphosphate + NADH → 1-hydroxy-2-methyl-2-(E)-butenyl 4-diphosphate + H2O + NAD+  (cytosol)
   Genes: HMPREF9476_RS06475

7. 1-hydroxy-2-methyl-2-(E)-butenyl 4-diphosphate reductase (dmpp), EC 1.17.1.2
   1-hydroxy-2-methyl-2-(E)-butenyl 4-diphosphate + H+ + NADH → Dimethylallyl diphosphate + H2O + NAD+  (cytosol)
   Genes: HMPREF9476_RS03710 or I6G60_RS09780 [WP_003460702.1]

8. 4-hydroxy-3-methylbut-2-enyl diphosphate reductase (NADP), reversible, EC 1.17.1.2
   1-hydroxy-2-methyl-2-(E)-butenyl 4-diphosphate + H+ + NADPH ⇌ Dimethylallyl diphosphate + H2O + NADP+  (cytosol)
   Genes: I6G60_RS09780 [WP_003460702.1] or HMPREF9476_RS03710

9. dimethylallyl-diphosphate:leachianone-G 2-dimethylallyltransferase
   Dimethylallyl diphosphate + Leachianone G ⇌ Diphosphate + Sophoraflavanone G  (cytosol)
   Genes: HMPREF9476_RS03820

10. 1-hydroxy-2-methyl-2-(E)-butenyl 4-diphosphate reductase (ipdp), EC 1.17.1.2
   1-hydroxy-2-methyl-2-(E)-butenyl 4-diphosphate + H+ + NADH → H2O + Isopentenyl diphosphate + NAD+  (cytosol)
   Genes: HMPREF9476_RS03710 or I6G60_RS09780 [WP_003460702.1]

11. geranylgeranyltranstransferase, EC 2.5.1.81
   2-trans,6-trans,10-trans-geranylgeranyl diphosphate(3-) + Isopentenyl diphosphate → all-trans-Pentaprenyl diphosphate + Diphosphate  (cytosol)
   Genes: HMPREF9476_RS09150 or HMPREF9476_RS08525

12. trans-pentaprenyltranstransferase, EC 2.5.1.90
   Isopentenyl diphosphate + all-trans-Pentaprenyl diphosphate → all-trans-Hexaprenyl diphosphate + Diphosphate  (cytosol)
   Genes: HMPREF9476_RS08525 or HMPREF9476_RS09150

13. trans-hexaprenyltranstransferase, EC 2.5.1.30
   all-trans-Hexaprenyl diphosphate + Isopentenyl diphosphate → all-trans-Heptaprenyl diphosphate + Diphosphate  (cytosol)
   Genes: unknown gene and (HMPREF9476_RS09150 or HMPREF9476_RS08525)

14. all-trans-Heptaprenyltransferase, EC 2.5.1.90
   all-trans-Heptaprenyl diphosphate + Isopentenyl diphosphate → all-trans-Octaprenyl diphosphate + Diphosphate  (cytosol)

15. isopentenyl-diphosphateNAD(P)+ oxidoreductase, EC 1.17.1.2
   1-hydroxy-2-methyl-2-(E)-butenyl 4-diphosphate + H+ + NADPH → H2O + Isopentenyl diphosphate + NADP+  (cytosol)
   Genes: HMPREF9476_RS03710 or I6G60_RS09780 [WP_003460702.1]

16. S-prenyl-L-cysteine:oxygen oxidoreductase
   H2O + O2 + Prenyl-L-cysteine → L-cysteine + Hydrogen peroxide + Prenal  (cytosol)
   Genes: msrA [WP_003479367.1]